Organism: Clostridium ultunense Esp, genome GCF_900120235.1 (Tissierellia); 1 of 2 orthologous groups of one pathway present.

- AdhE, Succinate-semialdehyde dehydrogenase (COG1012; EC 1.2.1.16): CUESP1_RS01685 (WP_005587946.1, 462 aa), CUESP1_RS03785 (WP_243473938.1, 428 aa)
  (1) succinate semialdehyde + NADP(+) + H2O = succinate + NADPH + 2 H(+). (2) succinate semialdehyde + NAD(+) + H2O = succinate + NADH + 2 H(+)
Not found in this genome: PutA (COG0506)

Pathway or system: Proline degradation.
